One subsystem of EMBL GEMs Mycobacterium litorale F4, a genome-scale metabolic model of Mycobacterium litorale F4: 6 reactions and 3 genes.
The model file names no subsystems; reactions are grouped by the subsystem or pathway that their identifiers have in BiGG, VMH, KEGG or MetaCyc, so a group may be only a fragment of its pathway.

- CoA + H2O => 2 H+ + Pantetheine 4'-phosphate + Adenosine 3',5'-bisphosphate in the cytosol. Acyl Carrier Protein Synthase (EC 3.6.1.-), encoded by WP_078022318.1.
- 4-Amino-5-hydroxymethyl-2-methylpyrimidine + CTP => 4-Amino-2-methyl-5-phosphomethylpyrimidine + CDP + H+ in the cytosol. Hydroxymethylpyrimidine kinase (CTP), encoded by WP_078017736.1.
- 4-Amino-5-hydroxymethyl-2-methylpyrimidine + UTP => 4-Amino-2-methyl-5-phosphomethylpyrimidine + H+ + UDP in the cytosol. Hydroxymethylpyrimidine kinase (UTP), encoded by WP_078017736.1.
- 4-Amino-5-hydroxymethyl-2-methylpyrimidine + GTP => 4-Amino-2-methyl-5-phosphomethylpyrimidine + GDP + H+ in the cytosol. Hydroxymethylpyrimidine kinase (GTP), encoded by WP_078017736.1.
- FADH2 + H+ + 5,10-Methylenetetrahydrofolate => 5-Methyltetrahydrofolate + FAD in the cytosol. 5,10-methylenetetrahydrofolate reductase (FADH2) (EC 1.7.99.5), no gene assigned.
- D-4'-Phosphopantothenate + CTP + L-Cysteine => N-((R)-4-Phosphopantothenoyl)-L-cysteine + CDP + H+ + Phosphate in the cytosol. Phosphopantothenate-cysteine ligase (EC 6.3.2.5), encoded by WP_078019696.1.

Genes: WP_078022318.1, WP_078017736.1, WP_078019696.1

Subsystem: Vitamins and Cofactor Biosynthesis